Glycerolipid metabolism in unclassified Bacteroides (metagenomic species pangenome msp_1284)
Subsystem of Gut microbiome atlas model msp_1284, a genome-scale metabolic model of unclassified Bacteroides (metagenomic species pangenome msp_1284). It holds 7 reactions.
The model file names no subsystems; reactions are grouped by the subsystem or pathway that their identifiers have in BiGG, VMH, KEGG or MetaCyc, so a group may be only a fragment of its pathway.

- NADH + H+ + D-Glyceraldehyde -> NAD + Glycerol in the cytosol. Glycerol:NAD+ oxidoreductase (EC 1.1.1.1, 1.1.1.2, 1.1.1.21, 1.1.1.72), no gene assigned.
- NADPH + H+ + D-Glyceraldehyde -> NADP + Glycerol in the cytosol. Glycerol:NADP+ oxidoreductase (EC 1.1.1.1, 1.1.1.2, 1.1.1.21, 1.1.1.72), no gene assigned.
- H2O + NAD + D-Glyceraldehyde -> NADH + 2 H+ + Glycerate in the cytosol. D-Glyceraldehyde:NAD+ oxidoreductase (EC 1.2.1.3), no gene assigned.
- Phosphatidylglycerol + Diglucosyl-diacylglycerol <-> 1,2-Diacyl-sn-glycerol + Glycerophosphoglycoglycerolipid in the cytosol. Phosphatidylglycerol:membrane-derived-oligosaccharide-D-glucose (EC 2.7.8.20), no gene assigned.
- UDP-glucose + 1,2-Diacyl-sn-glycerol <-> UDP + Glcbeta1->3acyl2Gro in the cytosol. UDPglucose:1,2-diacylglycerol 3-D-glucosyltransferase (EC 2.4.1.157), no gene assigned.
- UDP-6-sulfoquinovose + 1,2-Diacyl-sn-glycerol <-> UDP + SQDG in the cytosol. UDP-sulfoquinovose:diacylglycerol alpha-D-sulfoquinovosyltransferase (EC 2.4.1.-), no gene assigned.
- H2O + DGDG -> Galactose + MGDG in the cytosol. Digalactosyl-diacylglycerol galactohydrolase (EC 3.2.1.22), no gene assigned.